Organism: Allium sativum
Source: MapMan bin assignment (PLAZA 5.0)

Genes assigned to this bin (2):
- Asa1G04663
- Asa6G05453

MapMan bin: Protein biosynthesis > ribosome biogenesis > small ribosomal subunit (SSU) > SSU processome > pre-40S ribosomal subunit nuclear assembly > UtpB module > assembly factor (UTP21)
Identifier: 17.1.3.2.1.3.2
Parent bin: Protein biosynthesis > ribosome biogenesis > small ribosomal subunit (SSU) > SSU processome > pre-40S ribosomal subunit nuclear assembly > UtpB module
